Organism: Micromonas pusilla CCMP1545
Source: MpusillaCyc enzyme list, placed on PMN pathways by enzyme name (computationally predicted pathway/genome database)

Steps:
1. CO2 + H2O <=> hydrogen carbonate + H+ (EC 4.2.1.1)
   enzyme: carbonic anhydrase, encoded by GM1.2599_G, MICPUC2.PG.C_90143
2. phosphoenolpyruvate + hydrogen carbonate => phosphate + oxaloacetate (EC 4.1.1.31)
   enzyme: phosphoenolpyruvate carboxylase, encoded by PG.C_10406

Genes (3): GM1.2599_G, MICPUC2.PG.C_90143, PG.C_10406

Pathway name: CO2 fixation into oxaloacetate (anaplerotic)

Identifier: PWYQT-4429
Synonyms: CO2 fixation into oxaloacetic acid (anaplerotic)
Pathway class: CO2 Fixation
Evidence in the reference record: experimental
References: PMID 12913167

Summary (from the reference record of this pathway):
This anapleurotic pathway replenishes the intermediates of the TCA cycle II (plants and fungi). Whereas in the leaves of C4 and CAM plants, the phosphoenolpyruvate carboxylase catalyzes the primary fixation of atmospheric CO2, in most non-photosynthetic tissues and in the leaves of C3 plants, it is the major anapleurotic enzyme for the replenishement of intermediates of the TCA cycle via oxaloacetate. A number of genes have been identified in Arabidopsis thaliana that are predicted to encore phosphoenolpyruvate carboxylases [PMID 16283377]. However, to date, none of their gene products have been confirmed to catalyze the predicted activity.
